A KEGG organism pathway
Organism: Symbiopectobacterium purcellii (Prokaryotes > Bacteria > Enterobacteria > Symbiopectobacterium)
The steps and any description are KEGG's general ones. This genome's genes are matched to them by orthology.

Genes:
- recJ (K6K13_03580): single-stranded-DNA-specific exonuclease RecJ [K07462; EC 3.1.-.-]
- K6K13_17610: single-stranded DNA-binding protein [K03111]
- K6K13_20060: single-stranded DNA-binding protein [K03111]
- K6K13_02455: single-stranded DNA-binding protein [K03111]
- recF (K6K13_00015): DNA replication/repair protein RecF [K03629]
- recO (K6K13_15515): DNA repair protein RecO [K03584]
- recR (K6K13_05720): recombination mediator RecR [K06187]
- recA (K6K13_16105): recombinase RecA [K03553]
- polA (K6K13_21070): DNA polymerase I [K02335; EC 2.7.7.7]
- ruvA (K6K13_11555): Holliday junction branch migration protein RuvA [K03550]
- ruvB (K6K13_11550): Holliday junction branch migration DNA helicase RuvB [K03551; EC 5.6.2.4]
- ruvC (K6K13_11560): crossover junction endodeoxyribonuclease RuvC [K01159; EC 3.1.21.10]
- recG (K6K13_20945): ATP-dependent DNA helicase RecG [K03655; EC 5.6.2.4]
- recB (K6K13_19290): exodeoxyribonuclease V subunit beta [K03582; EC 3.1.11.5]
- recC (K6K13_19300): exodeoxyribonuclease V subunit gamma [K03583; EC 3.1.11.5]
- recD (K6K13_19285): exodeoxyribonuclease V subunit alpha [K03581; EC 3.1.11.5]
- dnaE (K6K13_19015): DNA polymerase III subunit alpha [K02337; EC 2.7.7.7]
- dnaN (K6K13_00010): DNA polymerase III subunit beta [K02338; EC 2.7.7.7]
- dnaX (K6K13_05710): DNA polymerase III subunit gamma/tau [K02343; EC 2.7.7.7]
- holA (K6K13_06165): DNA polymerase III subunit delta [K02340; EC 2.7.7.7]
- holB (K6K13_12755): DNA polymerase III subunit delta' [K02341; EC 2.7.7.7]
- dnaQ (K6K13_15910): DNA polymerase III subunit epsilon [K02342; EC 2.7.7.7]
- K6K13_11485: DNA polymerase III subunit theta [K02345; EC 2.7.7.7]
- K6K13_01715: DNA polymerase III subunit chi [K02339; EC 2.7.7.7]
- K6K13_03475: DNA polymerase III subunit psi [K02344; EC 2.7.7.7]
- priA (K6K13_00825): primosomal protein N' [K04066; EC 5.6.2.4]
- priB (K6K13_17250): primosomal replication protein N [K02686]
- K6K13_05695: primosomal replication protein [K04067]

Name of this pathway: Homologous recombination - Symbiopectobacterium purcellii
KEGG pathway sym03440
Class: Genetic Information Processing > Replication and repair
